Siroheme biosynthesis in Flavobacterium caseinilyticum

Class: Porphyrin-containing compound metabolism. Proteins placed by automatic annotation (unreviewed entries).

Sub-pathway: sirohydrochlorin from precorrin-2
Step 1 of 1: precorrin-2 dehydrogenase (EC 1.3.1.76). Genes: E0F89_08655 (A0A4R5AU64)
  precorrin-2 + NAD(+) = sirohydrochlorin + NADH + 2 H(+) [RHEA:15613]
